Organism: Rubrivivax gelatinosus IL144. Proteins placed by automatic annotation (unreviewed entries).

Member: phosphoenolpyruvate carboxykinase (GTP) (EC 4.1.1.32). Genes: pckG (RGE_01070, I0HKB5)
  oxaloacetate + GTP = phosphoenolpyruvate + GDP + CO2 [RHEA:10388]
Member: fructose-bisphosphatase (EC 3.1.3.11). Genes: cbbF (RGE_18460, I0HQA0), cbbF (RGE_36020, I0HVA4)
  beta-D-fructose 1,6-bisphosphate + H2O = beta-D-fructose 6-phosphate + phosphate [RHEA:11064]
Member: pyruvate, water dikinase (EC 2.7.9.2). Genes: ppsA (RGE_27220, I0HSS4)
  pyruvate + ATP + H2O = phosphoenolpyruvate + AMP + phosphate + 2 H(+) [RHEA:11364]
Member: glucose-6-phosphate isomerase (EC 5.3.1.9). Genes: pgi (RGE_08410, I0HME5)
  alpha-D-glucose 6-phosphate = beta-D-fructose 6-phosphate [RHEA:11816]
Member: triose-phosphate isomerase (EC 5.3.1.1). Genes: tpiA (RGE_15550, I0HPF9)
  D-glyceraldehyde 3-phosphate = dihydroxyacetone phosphate [RHEA:18585]
Member: pyruvate carboxylase (EC 6.4.1.1). Genes: pyc (RGE_21240, I0HR28)
  hydrogencarbonate + pyruvate + ATP = oxaloacetate + ADP + phosphate + H(+) [RHEA:20844]

Pathway: gluconeogenesis (carbohydrate biosynthesis) in Rubrivivax gelatinosus IL144.
